Selenocysteinyl-tRNA(Sec) biosynthesis in Paenibacillus selenitireducens

Class: Aminoacyl-tRNA biosynthesis. Proteins placed by automatic annotation (unreviewed entries).

Sub-pathway: L-seryl-tRNA(Sec) from L-serine and tRNA(Sec)
Step 1 of 1: serine--tRNA ligase (EC 6.1.1.11). Genes: serS (BVG16_28075, A0A1T2X0W5)
  tRNA(Ser) + L-serine + ATP = L-seryl-tRNA(Ser) + AMP + diphosphate + H(+) [RHEA:12292]
  tRNA(Sec) + L-serine + ATP = L-seryl-tRNA(Sec) + AMP + diphosphate + H(+) [RHEA:42580]
